Protein sumoylation in Eleutherodactylus coqui

Class: Protein modification. Proteins placed by automatic annotation (unreviewed entries).

Other members. Genes: GDO78_018532 (A0A8J6BCC7), GDO78_022720 (A0A8J6ELR7), GDO78_012249 (A0A8J6F388), GDO78_005154 (A0A8J6FKH3)
